Tetrahydrofolate biosynthesis in Micromonospora narathiwatensis

Class: Cofactor biosynthesis. Proteins placed by automatic annotation (unreviewed entries).

Sub-pathway: 2-amino-4-hydroxy-6-hydroxymethyl-7,8-dihydropteridine diphosphate from 7,8-dihydroneopterin triphosphate
Step 3 of 4: dihydroneopterin aldolase (EC 4.1.2.25). Genes: GA0070621_4452 (A0A1A9A7S0)
  7,8-dihydroneopterin = 6-hydroxymethyl-7,8-dihydropterin + glycolaldehyde [RHEA:10540]
Step 4 of 4: 2-amino-4-hydroxy-6-hydroxymethyldihydropteridine diphosphokinase (EC 2.7.6.3). Genes: GA0070621_4451 (A0A1A9A8N0)
  6-hydroxymethyl-7,8-dihydropterin + ATP = (7,8-dihydropterin-6-yl)methyl diphosphate + AMP + H(+) [RHEA:11412]

Sub-pathway: 7,8-dihydrofolate from 2-amino-4-hydroxy-6-hydroxymethyl-7,8-dihydropteridine diphosphate and 4-aminobenzoate
Step 1 of 2: dihydropteroate synthase (EC 2.5.1.15). Genes: GA0070621_4453 (A0A1A9A8I7)
  (7,8-dihydropterin-6-yl)methyl diphosphate + 4-aminobenzoate = 7,8-dihydropteroate + diphosphate [RHEA:19949]

Not placed at a step:
Other members. Genes: GA0070621_5360 (A0A1A9ADT4)
